Chromatin organisation > nucleosome remodeling > other chromatin remodeling activities > Rad54-like group > chromatin remodeling factor (RAD54)
Punica granatum, MapMan bin assignment (PLAZA 5.0)

Identifier: 12.4.8.1.1
Parent bin: Chromatin organisation > nucleosome remodeling > other chromatin remodeling activities > Rad54-like group

Genes assigned to this bin (1):
- PGR042G0253
